Pathway: N-Glycan biosynthesis - Helianthus annuus (common sunflower)
KEGG pathway han00510
Organism: Helianthus annuus (common sunflower) (Eukaryotes > Plants > Eudicots > Daisy family)
Genes are placed on KEGG's reference pathway by orthology. The organism may not use every step.
Class: Metabolism > Glycan biosynthesis and metabolism

[N-glycan precursor biosynthesis (module M00055, complete in this genome)]
Step 1: Dolichyl phosphate => N-Acetyl-D-glucosaminyldiphosphodolichol. UDP-N-acetyl-alpha-D-glucosamine + Dolichyl phosphate <=> UMP + N-Acetyl-D-glucosaminyldiphosphodolichol (R05969, EC 2.7.8.15). Catalysed by UDP-N-acetylglucosamine--dolichyl-phosphate N-acetylglucosaminephosphotransferase: 110883773.
Step 2: N-Acetyl-D-glucosaminyldiphosphodolichol => N,N'-Chitobiosyldiphosphodolichol. UDP-N-acetyl-D-glucosamine + N-Acetyl-D-glucosaminyldiphosphodolichol <=> UDP + N,N'-Chitobiosyldiphosphodolichol (R05970, EC 2.4.1.141). Catalysed by beta-1,4-N-acetylglucosaminyltransferase: 110904934, 110938119; beta-1,4-N-acetylglucosaminyltransferase: 110877833, 110891154.
Step 3: N,N'-Chitobiosyldiphosphodolichol => (GlcNAc)2 (Man)1 (PP-Dol)1. GDP-D-mannose + N,N'-Chitobiosyldiphosphodolichol <=> GDP + G00003 (R05972, EC 2.4.1.142). Catalysed by beta-1,4-mannosyltransferase: 110889756.
Step 4: (GlcNAc)2 (Man)1 (PP-Dol)1 => (GlcNAc)2 (Man)2 (PP-Dol)1. GDP-D-mannose + G00003 <=> GDP + G00004 (R05973, EC 2.4.1.132). Catalysed by alpha-1,3/alpha-1,6-mannosyltransferase: 110912910, 110937378.
Step 5: (GlcNAc)2 (Man)2 (PP-Dol)1 => (GlcNAc)2 (Man)3 (PP-Dol)1. GDP-D-mannose + G00004 <=> GDP + G00005 (R06238, EC 2.4.1.257). Catalysed by alpha-1,3/alpha-1,6-mannosyltransferase: 110912910, 110937378.
Step 6: (GlcNAc)2 (Man)3 (PP-Dol)1 => (GlcNAc)2 (Man)4 (PP-Dol)1. G00005 + GDP-D-mannose <=> G10526 + GDP (R06127, EC 2.4.1.131). Catalysed by alpha-1,2-mannosyltransferase: 110904886.
Step 7: (GlcNAc)2 (Man)4 (PP-Dol)1 => (GlcNAc)2 (Man)5 (PP-Dol)1. G10526 + GDP-D-mannose <=> G00006 + GDP (R06128, EC 2.4.1.131). Catalysed by alpha-1,2-mannosyltransferase: 110904886.
Step 8: (GlcNAc)2 (Man)5 (PP-Dol)1 => (GlcNAc)2 (Man)6 (PP-Dol)1. Dolichyl phosphate D-mannose + G00006 <=> Dolichyl phosphate + G10595 (R06258, EC 2.4.1.258). Catalysed by alpha-1,3-mannosyltransferase: 110895982.
Step 9: (GlcNAc)2 (Man)6 (PP-Dol)1 => (GlcNAc)2 (Man)7 (PP-Dol)1. Dolichyl phosphate D-mannose + G10595 <=> Dolichyl phosphate + G10596 (R06259, EC 2.4.1.259). Catalysed by alpha-1,2-mannosyltransferase: 110909113.
Step 10: (GlcNAc)2 (Man)7 (PP-Dol)1 => (GlcNAc)2 (Man)8 (PP-Dol)1. Dolichyl phosphate D-mannose + G10596 <=> Dolichyl phosphate + G10597 (R06260, EC 2.4.1.260). Catalysed by alpha-1,6-mannosyltransferase: 110922314.
Step 11: (GlcNAc)2 (Man)8 (PP-Dol)1 => (GlcNAc)2 (Man)9 (PP-Dol)1. Dolichyl phosphate D-mannose + G10597 <=> Dolichyl phosphate + G00007 (R06261, EC 2.4.1.261). Catalysed by alpha-1,2-mannosyltransferase: 110909113.
Step 12: From the substrate of step 1: Dolichyl phosphate => Dolichyl beta-D-glucosyl phosphate. UDP-glucose + Dolichyl phosphate <=> UDP + Dolichyl beta-D-glucosyl phosphate (R01005, EC 2.4.1.117). Catalysed by dolichyl-phosphate beta-glucosyltransferase: 110904734.
Step 13: Dolichyl beta-D-glucosyl phosphate + (GlcNAc)2 (Man)9 (PP-Dol)1 => (Glc)1 (GlcNAc)2 (Man)9 (PP-Dol)1. Dolichyl D-glucosyl phosphate + G00007 <=> Dolichyl phosphate + G10598 (R06262, EC 2.4.1.267). Catalysed by alpha-1,3-glucosyltransferase: 110889422.
Step 14: (Glc)1 (GlcNAc)2 (Man)9 (PP-Dol)1 => (Glc)2 (GlcNAc)2 (Man)9 (PP-Dol)1. Dolichyl D-glucosyl phosphate + G10598 <=> Dolichyl phosphate + G10599 (R06263, EC 2.4.1.265). Catalysed by alpha-1,3-glucosyltransferase: 110921289.
Step 15: (Glc)2 (GlcNAc)2 (Man)9 (PP-Dol)1 => (Glc)3 (GlcNAc)2 (Man)9 (PP-Dol)1. Dolichyl D-glucosyl phosphate + G10599 <=> Dolichyl phosphate + G00008 (R06264, EC 2.4.1.256). Catalysed by alpha-1,2-glucosyltransferase: 110915476.

[N-glycan precursor trimming (module M00073, complete in this genome)]
Step 1: (Glc)3 (GlcNAc)2 (Man)9 (Asn)1 => (Glc)2 (GlcNAc)2 (Man)9 (Asn)1. H2O + G00009 <=> beta-D-Glucose + G00171 (R05979, EC 3.2.1.106). Catalysed by mannosyl-oligosaccharide glucosidase: 110926203.
Step 2: (Glc)2 (GlcNAc)2 (Man)9 (Asn)1 => (Glc)1 (GlcNAc)2 (Man)9 (Asn)1. H2O + G00171 <=> D-Glucose + G00010 (R05980, EC 3.2.1.207). Catalysed by mannosyl-oligosaccharide alpha-1,3-glucosidase: 110895785.
Step 3: (Glc)1 (GlcNAc)2 (Man)9 (Asn)1 => (GlcNAc)2 (Man)9 (Asn)1. H2O + G00010 <=> D-Glucose + G00011 (R05981, EC 3.2.1.207). Catalysed by mannosyl-oligosaccharide alpha-1,3-glucosidase: 110895785.
Step 4: (GlcNAc)2 (Man)9 (Asn)1 => (GlcNAc)2 (Man)8 (Asn)1. H2O + G00011 <=> D-Mannose + G10694 (R06722, EC 3.2.1.209). Catalysed by endoplasmic reticulum Man9GlcNAc2 1,2-alpha-mannosidase: 110911812.
Step 5: (GlcNAc)2 (Man)8 (Asn)1 => (GlcNAc)2 (Man)5 (Asn)1. G10694 + 3 H2O <=> G00012 + 3 D-Mannose (R12479, EC 3.2.1.113). Catalysed by mannosyl-oligosaccharide alpha-1,2-mannosidase: 110886388, 110894141.

[Further reactions]
* (GlcNAc)3 (Man)5 (Asn)1 => (GlcNAc)3 (Man)3 (Asn)1. G00013 + 2 H2O <=> G00014 + 2 alpha-D-Mannose (R05984, EC 3.2.1.114). Catalysed by alpha-mannosidase II: 110903921.
* (GlcNAc)3 (Man)3 (Asn)1 => (GlcNAc)4 (Man)3 (Asn)1. UDP-N-acetyl-D-glucosamine + G00014 <=> UDP + G00015 (R05985, EC 2.4.1.143). Catalysed by alpha-1,6-mannosyl-glycoprotein beta-1,2-N-acetylglucosaminyltransferase: 110889682.
* (GlcNAc)4 (Man)3 (Asn)1 => (GlcNAc)5 (Man)3 (Asn)1. UDP-N-acetyl-D-glucosamine + G00015 <=> UDP + G00019 (R05986, EC 2.4.1.144). Catalysed by beta-1,4-mannosyl-glycoprotein beta-1,4-N-acetylglucosaminyltransferase: 110865126, 110867343, 110871646, 110878366, 110886733, 110895082, 110911252, 110921502, 110921688, 110926375, 110940330.
* (Glc)3 (GlcNAc)2 (Man)9 (PP-Dol)1 + Protein asparagine => Dolichyl diphosphate + (Glc)3 (GlcNAc)2 (Man)9 (Asn)1. Protein asparagine + G00008 <=> Dolichyl diphosphate + G00009 (R05976, EC 2.4.99.18). Catalysed by dolichyl-diphosphooligosaccharide---protein glycosyltransferase: 110865960, 110886891, 110918245; dolichyl-diphosphooligosaccharide---protein glycosyltransferase subunit 1 (ribophorin I): 110940861; dolichyl-diphosphooligosaccharide---protein glycosyltransferase subunit 2 (ribophorin II): 110936724; dolichyl-diphosphooligosaccharide---protein glycosyltransferase subunit DDOST/WBP1: 110912279; dolichyl-diphosphooligosaccharide---protein glycosyltransferase subunit MAGT1/TUSC3: 110918460, 110933511; oligosaccharyltransferase complex subunit OSTC: 110877564; transmembrane protein 258: 118490105.
* Dolichol => Dolichyl phosphate. CTP + Dolichol <=> CDP + Dolichyl phosphate (R01018, EC 2.7.1.108). Catalysed by dolichol kinase: 110890969.
* GDP-mannose + Dolichyl phosphate => Dolichyl phosphate D-mannose. GDP-mannose + Dolichyl phosphate <=> GDP + Dolichyl phosphate D-mannose (R01009, EC 2.4.1.83). Catalysed by dolichol-phosphate mannosyltransferase: 110912686, 110940874; dolichol phosphate-mannose biosynthesis regulatory protein: 110922775; dolichol-phosphate mannosyltransferase subunit 3: 110871764.
* (GlcNAc)2 (Man)5 (Asn)1 => (GlcNAc)3 (Man)5 (Asn)1. UDP-N-acetyl-D-glucosamine + G00012 <=> UDP + G00013 (R05983, EC 2.4.1.101). Catalysed by alpha-1,3-mannosyl-glycoprotein beta-1,2-N-acetylglucosaminyltransferase: 110885392, 110911371.
* Dolichyl diphosphate => Dolichyl phosphate. Dolichyl diphosphate + H2O <=> Dolichyl phosphate + Orthophosphate (R01004, EC 3.6.1.43). Catalysed by dolichyldiphosphatase: 110891251, 110898290, 110898291.
* Polyprenol => Dolichol. Dolichol + NADP+ <=> Polyprenol + NADPH + H+ (R12299, EC 1.3.1.94). Catalysed by 3-oxo-5-alpha-steroid 4-dehydrogenase 3 / polyprenol reductase: 110911547, 110923305.
* ditrans,polycis-Polyprenal => Dolichal. Dolichal + NADP+ <=> ditrans,polycis-Polyprenal + NADPH + H+ (R13444, EC 1.3.1.94). Catalysed by 3-oxo-5-alpha-steroid 4-dehydrogenase 3 / polyprenol reductase: 110911547, 110923305.

[Interactions and regulation (reference wiring, genes placed by orthology)]
* 110911812 [MAN1B] is linked to 110886388 [MAN1A_C]/110894141 [MAN1A_C] (relation type not given).
* 110886388 [MAN1A_C]/110894141 [MAN1A_C] is linked to 110885392 [MGAT1]/110911371 [MGAT1] (relation type not given).

[Modules complete in this genome]
* N-glycan precursor biosynthesis (M00055)
* N-glycosylation by oligosaccharyltransferase (M00072)
* N-glycan precursor trimming (M00073)
